RNA biosynthesis > organelle machinery > RNA polymerase activities > plastid-encoded RNA polymerase (PEP) complex > essential co-factor components > component PAP6/FLN1
Solanum tuberosum, MapMan bin assignment (PLAZA 5.0)

Identifier: 15.6.1.2.2.6
Parent bin: RNA biosynthesis > organelle machinery > RNA polymerase activities > plastid-encoded RNA polymerase (PEP) complex > essential co-factor components

Genes assigned to this bin (1):
- PGSC0003DMG400020361
